A KEGG organism pathway
Organism: Galeopterus variegatus (Sunda flying lemur) (Eukaryotes > Animals > Mammals > Dermoptera)
Derived from the reference map by orthology, which does not show that the pathway is active here.

Genes:
* POLD1 (103593084): DNA polymerase delta catalytic subunit [K02327; EC 2.7.7.7]
* POLD2 (103592959): DNA polymerase delta subunit 2 [K02328]
* SSBP1 (103585865): single-stranded DNA-binding protein, mitochondrial isoform X1 [K03111]
* POLD3 (103598181): DNA polymerase delta subunit 3 [K03504]
* POLD4 (103589977): DNA polymerase delta subunit 4 [K03505]
* PCNA (103604435): proliferating cell nuclear antigen [K04802]
* 103606080: proliferating cell nuclear antigen [K04802]
* RPA1 (103584818): replication protein A 70 kDa DNA-binding subunit [K07466]
* MLH1 (103605319): DNA mismatch repair protein Mlh1 isoform X1 [K08734]
* MSH2 (103601778): DNA mismatch repair protein Msh2 [K08735]
* MSH3 (103585604): DNA mismatch repair protein Msh3 [K08736]
* MSH6 (103589628): DNA mismatch repair protein Msh6 [K08737]
* MLH3 (103586267): DNA mismatch repair protein Mlh3 isoform X1 [K08739]
* RPA2 (103592732): LOW QUALITY PROTEIN: replication protein A 32 kDa subunit [K10739]
* RPA3 (103606981): replication protein A 14 kDa subunit [K10740]
* RPA4 (103594339): replication protein A 30 kDa subunit [K10741]
* LIG1 (103604822): DNA ligase 1 isoform X1 [K10747; EC 6.5.1.1, 6.5.1.6, 6.5.1.7]
* RFC1 (103598075): replication factor C subunit 1 [K10754]
* RFC2 (103588954): replication factor C subunit 2 [K10755]
* RFC4 (103598677): replication factor C subunit 4 [K10755]
* RFC3 (103607808): replication factor C subunit 3 [K10756]
* RFC5 (103608723): replication factor C subunit 5 [K10756]
* PMS2 (103598301): mismatch repair endonuclease PMS2 [K10858]

This pathway is Mismatch repair - Galeopterus variegatus (Sunda flying lemur).
KEGG pathway gvr03430
Class: Genetic Information Processing > Replication and repair
